Ggt7
Organism: Rattus norvegicus (translated from human by orthology)
Identifier: A0A8I6A1D7

Regulation collected from pathway and interaction resources:
1. Signalling regulators without a cited paper, each acts on Ggt7: A6J4J4 [SPIKE]
2. A0A0G2JSI8 regulates transcription of Ggt7 [HTRIdb; PMID 20610535]
3. Binding partners, no direction known: A6ICI5 [HuRI, IntAct; PMID 25416956, 32296183]; A6KNY7 [HuRI, IntAct; PMID 25416956, 32296183]; Lhfpl5 [HINT, HuRI, IntAct; PMID 25910212, 33961781, 25416956, 31515488, 32296183]; Mall [HuRI, IntAct; PMID 25416956, 32296183]